Pyrimidine Deoxyribonucleosides Degradation (SMP0503855)

Organism: Halococcus morrhuae DSM 1307
Category: Metabolite Pathway / Metabolic
Propagated by homology from SMP0002075

Description:
The degradation of deoxycytidine starts with deoxycytidine being introduced into the cytosol through either a nupG or nupC symporter. Once inside, it can can be degrade through water,a hydrogen ion and a deoxycytidien deaminsa resultin in the release of a ammonium and a a deoxyuridine. The deoxyuridine is then degraded through a uracil phosphorylase resulting in the release of a deoxyribose 1-phosphate and a uracil. The degradation of thymidine starts with thymidine being introduced into the cytosol through either a nupG or nupC symporter. Thymidine is then degrades through a phosphorylase resulting in the release of a thymine and a deoxyribose 1-phosphate.

Genes in the diagram:
C448_09887, C448_02938, C448_00757, C448_14153

Compounds and other labels in the diagram:
Ammonium; Deoxycytidine; Deoxyribose 1-phosphate; Deoxyuridine; Hydrogen Ion; Phosphate; Thymidine; Thymine; Uracil; Water